Organism: Acidiphilium rubrum. Proteins placed by automatic annotation (unreviewed entries).

Sub-pathway: lipid IV(A) from (3R)-3-hydroxytetradecanoyl-[acyl-carrier-protein] and UDP-N-acetyl-alpha-D-glucosamine
Step 1 of 6: acyl-[acyl-carrier-protein]--UDP-N-acetylglucosamine O-acyltransferase (EC 2.3.1.129). Genes: lpxA (SAMN05421828_11055, A0A8G2FLF4)
  a (3R)-hydroxyacyl-[ACP] + UDP-N-acetyl-alpha-D-glucosamine = a UDP-3-O-[(3R)-3-hydroxyacyl]-N-acetyl-alpha-D-glucosamine + holo-[ACP] [RHEA:67812]
Step 2 of 6: UDP-3-O-acyl-N-acetylglucosamine deacetylase (EC 3.5.1.108). Genes: lpxC (SAMN05421828_101161, A0A8G2CHJ8)
  a UDP-3-O-[(3R)-3-hydroxyacyl]-N-acetyl-alpha-D-glucosamine + H2O = a UDP-3-O-[(3R)-3-hydroxyacyl]-alpha-D-glucosamine + acetate [RHEA:67816]
Step 6 of 6: tetraacyldisaccharide 4'-kinase (EC 2.7.1.130). Genes: lpxK (SAMN05421828_1069, A0A8G2FCU5)
  a lipid A disaccharide + ATP = a lipid IVA + ADP + H(+) [RHEA:67840]

Pathway: lipid IV(A) biosynthesis (glycolipid biosynthesis) in Acidiphilium rubrum.
